Burkholderia cenocepacia GIMC4560:Bcn122
========================================

Carbohydrate-active enzymes of this genome, by CAZy family (locus or protein name [GenBank protein]).
Taxonomy ID: 95486
Lineage: cellular organisms; Bacteria; Pseudomonadati; Pseudomonadota; Betaproteobacteria; Burkholderiales; Burkholderiaceae; Burkholderia; Burkholderia cepacia complex
Glycoside Hydrolases (GH) in 47 proteins; GlycosylTransferases (GT) in 77 proteins; Carbohydrate Esterases (CE) in 6 proteins; Carbohydrate-Binding Modules (CBM) in 11 proteins

GH2
  BCN122_II1381 [ARF88124.1]
GH3
  BCN122_II1360 [ARF88103.1]
  BCN122_I0864 (NagZ) [ARF84251.1]
  BCN122_I2297 (BglB) [ARF85684.1]
GH8
  BCN122_I1164 [ARF84551.1]
GH13
  BCN122_III0593 (TreS) [ARF90624.1]
  BCN122_III0597 (TreY) (fragment) [ARF90628.1]
GH15
  BCN122_I2214 [ARF85601.1]
  BCN122_III0561 (fragment) [ARF90592.1]
GH18+CBM5+CBM5
  BCN122_I1467 [ARF84854.1]
GH20
  BCN122_I0790 [ARF84177.1]
GH23
  BCN122_II2755 [ARF89498.1]
  BCN122_I2879 [ARF86266.1]
  BCN122_I0555 (SlT) [ARF83942.1]
  BCN122_III0437 (SlT) [ARF90468.1]
GH23+CBM50+CBM50
  BCN122_I1032 (MltD) [ARF84419.1]
GH28
  BCN122_II3220 [ARF89963.1]
  BCN122_III0212 (PglA) [ARF90243.1]
GH31
  BCN122_II1316 [ARF88059.1]
GH32
  BCN122_II1447 [ARF88190.1]
GH36
  BCN122_III0536 [ARF90567.1]
GH37
  BCN122_II2447 (TreA) [ARF89190.1]
GH42
  BCN122_II3247 [ARF89990.1]
GH68
  BCN122_II1448 [ARF88191.1]
GH73
  BCN122_I0574 (FlgJ) [ARF83961.1]
GH87
  BCN122_II1374 [ARF88117.1]
GH92
  BCN122_III0141 [ARF90172.1]
  BCN122_II0408 [ARF87151.1]
  BCN122_II0409 [ARF87152.1]
GH102
  BCN122_I0406 [ARF83793.1]
GH103
  BCN122_I2762 (MltB) [ARF86149.1]
GH114
  BCN122_III0535 [ARF90566.1]
GH176
  BCN122_II2521 [ARF89264.1]
GHnc
  BCN122_I3353 [ARF86740.1]
  BCN122_II0253 [ARF86996.1]
  BCN122_I1140 [ARF84527.1]
  BCN122_II2423 (Virb1) [ARF89166.1]
  BCN122_I1737 (YceG) [ARF85124.1]
GHnc+GH13
  BCN122_III0592 (AaM) [ARF90623.1]
GT1
  BCN122_II0829 [ARF87572.1]
  BCN122_I1607 [ARF84994.1]
  BCN122_II2702 [ARF89445.1]
GT2
  BCN122_I2654 [ARF86041.1]
  BCN122_I2196 [ARF85583.1]
  BCN122_II1138 [ARF87881.1]
  BCN122_I2936 [ARF86323.1]
  BCN122_III0636 [ARF90667.1]
  BCN122_II2701 [ARF89444.1]
  BCN122_I2946 [ARF86333.1]
  BCN122_I1089 [ARF84476.1]
  BCN122_II0937 (GpgS) [ARF87680.1]
  BCN122_II3180 [ARF89923.1]
  BCN122_I2943 (fragment) [ARF86330.1]
  BCN122_III0641 [ARF90672.1]
  BCN122_III0329 [ARF90360.1]
  BCN122_I1169 [ARF84556.1]
  BCN122_I1704 [ARF85091.1]
  BCN122_II1251 (PgaC) [ARF87994.1]
GT2+GH26
  BCN122_II2415 [ARF89158.1]
GT2+GT2
  BCN122_I3048 [ARF86435.1]
  BCN122_I3049 [ARF86436.1]
  BCN122_I2945 [ARF86332.1]
GT2+GT2+GT4
  BCN122_I3055 [ARF86442.1]
GT4
  BCN122_I2156 [ARF85543.1]
  BCN122_III0633 [ARF90664.1]
  BCN122_II0117 [ARF86860.1]
  BCN122_I0889 (fragment) [ARF84276.1]
  BCN122_II0941 [ARF87684.1]
  BCN122_II1887 (fragment) [ARF88630.1]
  BCN122_II1372 [ARF88115.1]
  BCN122_III0639 [ARF90670.1]
  BCN122_I2198 [ARF85585.1]
  BCN122_II1369 (fragment) [ARF88112.1]
  BCN122_I2937 [ARF86324.1]
  BCN122_II0257 [ARF87000.1]
  BCN122_I0132 [ARF83519.1]
  BCN122_II1518 [ARF88261.1]
  BCN122_II0940 [ARF87683.1]
  BCN122_I3060 (fragment) [ARF86447.1]
  BCN122_I2201 [ARF85588.1]
  BCN122_II1371 [ARF88114.1]
  BCN122_I1729 [ARF85116.1]
GT4+GT4
  BCN122_II1095 [ARF87838.1]
GT9
  BCN122_I2533 [ARF85920.1]
  BCN122_I2200 [ARF85587.1]
  BCN122_III0643 [ARF90674.1]
  BCN122_I2197 [ARF85584.1]
  BCN122_III0640 (RfaF) [ARF90671.1]
  BCN122_I2843 [ARF86230.1]
  BCN122_I2932 (RfaC) [ARF86319.1]
GT19
  BCN122_I1856 [ARF85243.1]
GT20
  BCN122_I0886 (OtsA) [ARF84273.1]
  BCN122_II1629 (Otsa1) [ARF88372.1]
  BCN122_I2276 [ARF85663.1]
  BCN122_II1889 (Otsa2) [ARF88632.1]
GT21
  BCN122_I0901 [ARF84288.1]
GT25
  BCN122_II1592 [ARF88335.1]
GT28
  BCN122_I3284 (MurG) [ARF86671.1]
GT30
  BCN122_I2930 [ARF86317.1]
GT41
  BCN122_I0121 [ARF83508.1]
GT51
  BCN122_II1809 [ARF88552.1]
  BCN122_I3229 [ARF86616.1]
  BCN122_I0269 [ARF83656.1]
  BCN122_II2840 [ARF89583.1]
  BCN122_I1795 [ARF85182.1]
  BCN122_II3071 [ARF89814.1]
  BCN122_II1535 [ARF88278.1]
GT83
  BCN122_I1701 (ArnT) [ARF85088.1]
GT104
  BCN122_II1908 [ARF88651.1]
GT107+GT107
  BCN122_I3061 (fragment) [ARF86448.1]
GT119
  BCN122_I3285 (FtsW) [ARF86672.1]
  BCN122_I0478 (MrdB) [ARF83865.1]
GT121
  BCN122_I2199 [ARF85586.1]
GTnc
  BCN122_II0266 [ARF87009.1]
  BCN122_II0938 [ARF87681.1]
CE4
  BCN122_I1815 [ARF85202.1]
  BCN122_I0852 (fragment) [ARF84239.1]
CE4+GH153
  BCN122_II1252 (PgaB) [ARF87995.1]
CE9
  BCN122_I0785 (NagA) (fragment) [ARF84172.1]
CE11
  BCN122_I3277 [ARF86664.1]
  BCN122_I3042 (LpxC) [ARF86429.1]
CBM32
  BCN122_II2693 [ARF89436.1]
CBM48+GH13
  BCN122_III0595 (GlgX) [ARF90626.1]
  BCN122_III0594 (GlgB) [ARF90625.1]
CBM48+GH13+GH77
  BCN122_III0596 (TreZ) (fragment) [ARF90627.1]
CBM50
  BCN122_I1063 [ARF84450.1]
  BCN122_I1724 [ARF85111.1]
  BCN122_II1029 [ARF87772.1]
  BCN122_II2202 [ARF88945.1]
CBM66+GH5
  BCN122_II0837 [ARF87580.1]